Folate Metabolism in Zhouia amylolytica CGMCC 1 6114
Subsystem of EMBL GEMs Zhouia amylolytica CGMCC 1 6114, a genome-scale metabolic model of Zhouia amylolytica CGMCC 1 6114. It holds 10 reactions and 7 genes.
The model file names no subsystems; reactions are grouped by the subsystem or pathway that their identifiers have in BiGG, VMH, KEGG or MetaCyc, so a group may be only a fragment of its pathway.

- 7,8-Dihydrofolate + NADP+ <-> NADPH + Folate in the cytosol. Dihydrofolate reductase, encoded by WP_074977440.1.
- ATP + Formate + 5,6,7,8-Tetrahydrofolate -> 10-Formyltetrahydrofolate + ADP + Phosphate in the cytosol. Formate-tetrahydrofolate ligase (EC 6.3.4.3), encoded by WP_038260910.1 or WP_038263803.1.
- H2O + 5,10-Methenyltetrahydrofolate <-> 10-Formyltetrahydrofolate + H+ in the cytosol. Methenyltetrahydrofolate cyclohydrolase (EC 3.5.4.9), encoded by WP_038260910.1 or WP_038263803.1.
- Glycolaldehyde + H2O + NAD+ -> Glycolate + 2 H+ + NADH in the cytosol. Glycolaldehyde dehydrogenase (EC 1.2.1.21), encoded by WP_074978243.1.
- ATP + 2 Amino 4 hydroxy 6 hydroxymethyl 7 8 dihydropteridine -> AMP + H+ + 2 Amino 4 hydroxy 6 hydroxymethyl 7 8 dihydropteridine diphosphate in the cytosol. 2-amino-4-hydroxy-6-hydroxymethyldihydropteridine diphosphokinase, no gene assigned.
- 4-Aminobenzoate + 2 Amino 4 hydroxy 6 hydroxymethyl 7 8 dihydropteridine diphosphate -> Dihydropteroate + Diphosphate in the cytosol. Dihydropteroate synthase (EC 2.5.1.15), encoded by WP_074977566.1.
- 5,10-Methylenetetrahydrofolate + NADP+ <-> 5,10-Methenyltetrahydrofolate + NADPH in the cytosol. Methylenetetrahydrofolate dehydrogenase (NADP) (EC 1.5.1.5), encoded by WP_038260910.1.
- H2O + 5,10-Methenyltetrahydrofolate -> 5-Formyltetrahydrofolate + H+ in the cytosol. Tetrahydrofolate aminomethyltransferase (EC 2.1.2.10), encoded by WP_038264029.1.
- 5-Formyltetrahydrofolate + H+ -> H2O + 5,10-Methenyltetrahydrofolate in the cytosol. Aminomethyltransferase (EC 2.1.2.10), encoded by WP_074978213.1.
- 5-Formyltetrahydrofolate + ATP -> ADP + 5,10-Methenyltetrahydrofolate + Phosphate in the cytosol. 5 formethyltetrahydrofolate cyclo ligase (EC 6.3.3.2), encoded by WP_074978213.1.

Genes: WP_074977440.1, WP_074977566.1, WP_074978213.1, WP_038260910.1, WP_038263803.1, WP_074978243.1, WP_038264029.1